A KEGG organism pathway
Organism: Aerococcus urinaeequi (Prokaryotes > Bacteria > Bacilli > Aerococcus)
Projected from a reference pathway through KEGG orthologs, so not all of it need apply to this organism.

Reaction sequence 1
Step 1: UDP-N-acetyl-alpha-D-glucosamine => UDP-2-acetamido-2,6-dideoxy-beta-L-arabino-hexos-4-ulose. UDP-N-acetyl-alpha-D-glucosamine <=> UDP-2-acetamido-2,6-dideoxy-beta-L-arabino-hexos-4-ulose + H2O (R09697, EC 4.2.1.115). Catalysed by UDP-N-acetylglucosamine 4,6-dehydratase: APT62_03035.
Step 2: UDP-2-acetamido-2,6-dideoxy-beta-L-arabino-hexos-4-ulose <=> UDP-2-acetamido-2,6-dideoxy-beta-L-lyxo-4-hexulose (R12553, EC 1.1.1.367). Catalysed by UDP-2-acetamido-2,6-beta-L-arabino-hexul-4-ose reductase: APT62_03040.
Step 3: UDP-2-acetamido-2,6-dideoxy-beta-L-lyxo-4-hexulose => UDP-2-acetamido-2,6-dideoxy-beta-L-talose. UDP-2-acetamido-2,6-dideoxy-beta-L-lyxo-4-hexulose + NADPH + H+ <=> UDP-2-acetamido-2,6-dideoxy-beta-L-talose + NADP+ (R12552, EC 1.1.1.367). Catalysed by UDP-2-acetamido-2,6-beta-L-arabino-hexul-4-ose reductase: APT62_03040.
Step 4: UDP-2-acetamido-2,6-dideoxy-beta-L-talose <=> UDP-N-acetyl-beta-L-fucosamine (R10676, EC 5.1.3.28). Catalysed by UDP-N-acetyl-L-fucosamine synthase: APT62_03045.

Reaction sequence 2 (genes listed for only part of it)
Step 1: UDP-N-acetyl-alpha-D-glucosamine => UDP-N-acetyl-2-amino-2-deoxy-D-glucuronate. UDP-N-acetyl-alpha-D-glucosamine + 2 NAD+ + H2O <=> UDP-N-acetyl-2-amino-2-deoxy-D-glucuronate + 2 NADH + 2 H+ (R00421, EC 1.1.1.136). Catalysed by UDP-N-acetyl-D-glucosamine/UDP-N-acetyl-D-galactosamine dehydrogenase: APT62_02280.
Step 2: UDP-N-acetyl-2-amino-2-deoxy-D-glucuronate <=> UDP-N-acetyl-D-galactosaminuronic acid. Reaction R08706. No gene is listed for this step.
Step 3: From the substrate of step 1: UDP-N-acetyl-alpha-D-glucosamine => UDP-N-acetyl-D-galactosamine. Reaction R00418. No gene is listed for this step.
Step 4: UDP-N-acetyl-D-galactosamine => UDP-N-acetyl-D-galactosaminuronic acid. UDP-N-acetyl-D-galactosamine + 2 NAD+ + H2O <=> UDP-N-acetyl-D-galactosaminuronic acid + 2 NADH + 2 H+ (R06894, EC 1.1.1.-). Catalysed by UDP-N-acetyl-D-glucosamine/UDP-N-acetyl-D-galactosamine dehydrogenase: APT62_02280.

Further reactions
- UDP-N-acetyl-alpha-D-glucosamine => UDP-2-acetamido-4-dehydro-2,6-dideoxyglucose. UDP-N-acetyl-alpha-D-glucosamine <=> UDP-2-acetamido-4-dehydro-2,6-dideoxyglucose + H2O (R10266, EC 4.2.1.135). Catalysed by UDP-N-acetylglucosamine 4,6-dehydratase: APT62_02375.
- UDP-glucose => UDP-glucuronate. UDP-glucose + H2O + 2 NAD+ <=> UDP-glucuronate + 2 NADH + 2 H+ (R00286, EC 1.1.1.22). Catalysed by UDPglucose 6-dehydrogenase: APT62_02245.
- D-Glucose 1-phosphate => dTDP-glucose. dTTP + D-Glucose 1-phosphate <=> Diphosphate + dTDP-glucose (R02328, EC 2.7.7.24). Catalysed by glucose-1-phosphate thymidylyltransferase: APT62_02955.
- 2,4-Diacetamido-2,4,6-trideoxy-D-mannopyranose => N,N'-Diacetyllegionaminate. 2,4-Diacetamido-2,4,6-trideoxy-D-mannopyranose + Phosphoenolpyruvate + H2O <=> N,N'-Diacetyllegionaminate + Orthophosphate (R10304, EC 2.5.1.101). Catalysed by N,N'-diacetyllegionaminate synthase: APT62_03100.
- D-Glucose 1-phosphate <=> UDP-glucose. UTP + D-Glucose 1-phosphate <=> Diphosphate + UDP-glucose (R00289, EC 2.7.7.9). Catalysed by UTP--glucose-1-phosphate uridylyltransferase: APT62_01270, APT62_07155.
- N-Acetyl-alpha-D-glucosamine 1-phosphate => UDP-N-acetyl-alpha-D-glucosamine. UTP + N-Acetyl-alpha-D-glucosamine 1-phosphate <=> Diphosphate + UDP-N-acetyl-alpha-D-glucosamine (R00416, EC 2.7.7.23). Catalysed by bifunctional UDP-N-acetylglucosamine pyrophosphorylase / glucosamine-1-phosphate N-acetyltransferase: APT62_08415.

Name of this pathway: O-Antigen nucleotide sugar biosynthesis - Aerococcus urinaeequi
KEGG pathway aui00541
Class: Metabolism > Glycan biosynthesis and metabolism

Modules complete in this genome
- UDP-L-FucNAc biosynthesis, UDP-GlcNAc => UDP-L-FucNAc (M00923)
